Pathway: alpha-Linolenic acid metabolism - Psychrobacter alimentarius
KEGG pathway pali00592
Organism: Psychrobacter alimentarius (Prokaryotes > Bacteria > other Gammaproteobacteria > Psychrobacter)
The steps and any description are KEGG's general ones. This genome's genes are matched to them by orthology.
Class: Metabolism > Lipid metabolism

## Reactions
- 3-Oxo-OPC8-CoA => OPC6-CoA. OPC6-CoA + Acetyl-CoA <=> CoA + 3-Oxo-OPC8-CoA (R07891, EC 2.3.1.16). Catalysed by acetyl-CoA acyltransferase: A3K91_2471.
- 3-Oxo-OPC6-CoA => OPC4-CoA. OPC4-CoA + Acetyl-CoA <=> CoA + 3-Oxo-OPC6-CoA (R07895, EC 2.3.1.16). Catalysed by acetyl-CoA acyltransferase: A3K91_2471.
- 3-Oxo-OPC4-CoA => (+)-7-Isojasmonic acid CoA. (+)-7-Isojasmonic acid CoA + Acetyl-CoA <=> CoA + 3-Oxo-OPC4-CoA (R07899, EC 2.3.1.16). Catalysed by acetyl-CoA acyltransferase: A3K91_2471.
- Phosphatidylcholine => (9Z,12Z,15Z)-Octadecatrienoic acid. Phosphatidylcholine + H2O <=> 1-Acyl-sn-glycero-3-phosphocholine + (9Z,12Z,15Z)-Octadecatrienoic acid (R07859, EC 3.1.1.4). Catalysed by phospholipase A1/A2: A3K91_0298.
- Phosphatidylcholine => (9Z,12Z,15Z)-Octadecatrienoic acid. Phosphatidylcholine + H2O <=> 2-Acyl-sn-glycero-3-phosphocholine + (9Z,12Z,15Z)-Octadecatrienoic acid (R07860, EC 3.1.1.32). Catalysed by phospholipase A1/A2: A3K91_0298.
